# RNA processing > pre-mRNA splicing > spliceosome-associated non-snRNP factor activities > splicing regulatory kinase (PRP4K)

Organism: Phyllostachys edulis
Source: MapMan bin assignment (PLAZA 5.0)

Genes assigned to this bin (2):
- PH02Gene43115
- PH02Gene43298

Identifier: 16.2.6.8
Parent bin: RNA processing > pre-mRNA splicing > spliceosome-associated non-snRNP factor activities
